Secondary metabolism > phenolics > flavonoid biosynthesis > flavonol glycosides > flavonol-3-O-rhamnosyltransferase
Solanum tuberosum, MapMan bin assignment (PLAZA 5.0)

Identifier: 9.2.2.7.2
Parent bin: Secondary metabolism > phenolics > flavonoid biosynthesis > flavonol glycosides

Genes assigned to this bin (1):
- LOC102580477 (kaempferol 3-O-beta-D-galactosyltransferase-like)
